Vesicle trafficking > endocytic trafficking > ubiquitylated cargo adaptation > cargo deubiquitination > deubiquitinase recruiting protein (BRO1)
Populus trichocarpa, MapMan bin assignment (PLAZA 5.0)

Identifier: 22.4.3.2.2
Parent bin: Vesicle trafficking > endocytic trafficking > ubiquitylated cargo adaptation > cargo deubiquitination

Genes assigned to this bin (2):
- LOC7475548 (vacuolar-sorting protein BRO1)
- LOC7488385 (vacuolar-sorting protein BRO1)
